Purine nucleoside salvage in Candida albicans SC5314

Class: Purine metabolism. Proteins placed by automatic annotation (unreviewed entries).

Member: purine-nucleoside phosphorylase (EC 2.4.2.1). Genes: PNP1 (CAALFM_C303180CA, A0A1D8PJL8)
  a purine D-ribonucleoside + phosphate = a purine nucleobase + alpha-D-ribose 1-phosphate [RHEA:19805]
